(R)-mevalonate degradation in Legionella quinlivanii

Class: Metabolic intermediate metabolism. Proteins placed by automatic annotation (unreviewed entries).

Sub-pathway: (S)-3-hydroxy-3-methylglutaryl-CoA from (R)-mevalonate
Step 1 of 1: hydroxymethylglutaryl-CoA reductase (EC 1.1.1.88). Genes: mvaA_2 (Lqui_2223, A0A0W0XT48), mvaA_1 (Lqui_1677, A0A0W0Y0W7)
  (R)-mevalonate + 2 NAD(+) + CoA = (3S)-3-hydroxy-3-methylglutaryl-CoA + 2 NADH + 2 H(+) [RHEA:14833]
